Clusters of the STRING functional association network
Organism: Bacteroides ovatus

Primosome, and Zinc finger: dnaG_2, dnaC_2, ALJ46226.1, ALJ46232.1, dnaC_3, dnaG_3
Mixed, incl. Beta-lactamase, and Alginate lyase domain: ALJ44692.1, ALJ44694.1, ALJ44695.1, catD, ALJ44697.1
Mixed, incl. Domain of unknown function (DUF4979), and Alginate lyase: ALJ48453.1, btuB_20, ALJ48457.1, ALJ48458.1, ALJ48459.1
Mixed, incl. Domain of unknown function DUF5013, and Peptidase complex: ALJ44699.1, btuB_2, ALJ44702.1, ALJ44703.1, ALJ44704.1, ALJ46442.1, ALJ46559.1, ALJ49579.1, ALJ49580.1, ALJ49581.1, ALJ49582.1
Mixed, incl. Domain of unknown function DUF5013, and Peptidase complex: ALJ46442.1, ALJ46559.1, ALJ49579.1, ALJ49580.1, ALJ49581.1, ALJ49582.1
Mixed, incl. Domain of unknown function (DUF4979), and Alginate lyase: ALJ44699.1, btuB_2, ALJ44702.1, ALJ44703.1, ALJ44704.1
Mixed, incl. Domain of unknown function (DUF4979), and Beta-xylosidase, C-terminal Concanavalin A-like domain: ALJ44710.1, ALJ44711.1, ALJ44712.1, ALJ44713.1, xynB_1, ugl_1
Mixed, incl. Bacterial Ig-like domain, group 2, and Protein serine/threonine kinase activity: ALJ44684.1, ALJ44685.1, ALJ44687.1, btuB_1, ALJ44690.1, ALJ44691.1
Mixed, incl. Glycosyl hydrolase family 92, and SusE outer membrane protein: ALJ48696.1, ALJ48697.1, ALJ48698.1, ALJ48699.1, ALJ48700.1, yicI_11, ALJ48702.1, ALJ48703.1, ALJ48704.1, xynD_8
Mixed, incl. SusE outer membrane protein, and Iron coordination entity transport: ALJ48696.1, ALJ48697.1, ALJ48698.1, ALJ48699.1, ALJ48700.1
Glycosyl hydrolase family 92, and Domain of unknown function (DUF5110): yicI_11, ALJ48702.1, ALJ48703.1, ALJ48704.1, xynD_8
Mixed, incl. Glucan metabolic process, and Protein of unknown function DUF4738: treZ, ALJ48409.1, ALJ48410.1, susD, btuB_18, ALJ48414.1, ALJ48415.1, capA_2, ALJ49462.1, ALJ49463.1, ganB, ALJ49466.1, ALJ49467.1, ALJ49468.1, ALJ49469.1, ALJ49471.1, ALJ49472.1
Mixed, incl. Protein of unknown function DUF4738, and Bacterial capsule synthesis protein PGA_cap: capA_2, ALJ49462.1, ALJ49463.1, ganB, ALJ49466.1, ALJ49467.1, ALJ49468.1, ALJ49469.1, ALJ49471.1, ALJ49472.1
Mixed, incl. Glucosidase activity, and Cellulase (glycosyl hydrolase family 5): ganB, ALJ49466.1, ALJ49467.1, ALJ49468.1, ALJ49469.1
Outer membrane protein SusF/SusE, and Glycosyl hydrolase, family 13, catalytic domain: treZ, ALJ48409.1, ALJ48410.1, susD, btuB_18, ALJ48414.1
Base excision repair: exoA, nth, ung_1, ung_2, nfo
Mixed, incl. Mannoside phosphorylase, and Major facilitator superfamily: ALJ47873.1, ALJ47874.1, ALJ47875.1, ALJ47876.1, ALJ47877.1
Mixed, incl. Extracellular matrix, and SusD-like, N-terminal: ALJ46149.1, ALJ46150.1, ALJ46151.1, pfeA_1, ALJ46153.1, sigL_2, ALJ46239.1, ALJ46240.1, ALJ46241.1, ALJ46242.1, ALJ46243.1, ALJ46244.1, bdhA, ALJ46281.1, ALJ46282.1, ALJ46283.1, ALJ46356.1, ALJ46357.1, ALJ46358.1, ALJ46359.1, sigV, ALJ46718.1, ALJ46719.1, ALJ46720.1, ALJ46721.1, ALJ46722.1, ALJ46723.1, ALJ47841.1, ALJ47842.1, ALJ47843.1, ALJ47844.1, ALJ47845.1, ALJ47846.1, ALJ47974.1, ALJ47975.1, ALJ47976.1, ALJ47977.1, ALJ47978.1, ptpA_3, ptpA_4, ALJ47981.1, ALJ47982.1, trxA_6, ALJ49163.1, ALJ49164.1, ALJ49165.1, resA_11, ALJ49167.1, ALJ49168.1, ALJ49169.1, ALJ49170.1, rpoE_7, crp_2, ALJ49174.1
Mixed, incl. Extracellular matrix, and PKD-like family: ALJ46149.1, ALJ46150.1, ALJ46151.1, pfeA_1, ALJ46153.1, sigL_2, ALJ46239.1, ALJ46240.1, ALJ46241.1, ALJ46242.1, ALJ46243.1, ALJ46244.1, bdhA, ALJ46281.1, ALJ46282.1, ALJ46283.1, ALJ46356.1, ALJ46357.1, ALJ46358.1, ALJ46359.1, sigV, ALJ46718.1, ALJ46719.1, ALJ46720.1, ALJ46721.1, ALJ46722.1, ALJ46723.1, ALJ47841.1, ALJ47842.1, ALJ47843.1, ALJ47844.1, ALJ47845.1, ALJ47846.1, ALJ47974.1, ALJ47975.1, ALJ47976.1, ALJ47977.1, ALJ47978.1, ptpA_3, ptpA_4, ALJ47981.1, ALJ47982.1
Mixed, incl. Extracellular matrix, and Peptidase S9, prolyl oligopeptidase, catalytic domain: ALJ46149.1, ALJ46150.1, ALJ46151.1, pfeA_1, ALJ46153.1, sigL_2, ALJ46281.1, ALJ46282.1, ALJ46283.1, ALJ46356.1, ALJ46357.1, ALJ46358.1, ALJ46359.1, sigV, ALJ46718.1, ALJ46719.1, ALJ46720.1, ALJ46721.1, ALJ46722.1, ALJ46723.1, ALJ47841.1, ALJ47842.1, ALJ47843.1, ALJ47844.1, ALJ47845.1, ALJ47846.1, ALJ47974.1, ALJ47975.1, ALJ47976.1, ALJ47977.1, ALJ47978.1, ptpA_3, ptpA_4, ALJ47981.1, ALJ47982.1
Mixed, incl. Extracellular matrix, and Peptidase S9, prolyl oligopeptidase, catalytic domain: ALJ46281.1, ALJ46282.1, ALJ46283.1, ALJ46356.1, ALJ46357.1, ALJ46358.1, ALJ46359.1, sigV, ALJ46718.1, ALJ46719.1, ALJ46720.1, ALJ46721.1, ALJ46722.1, ALJ46723.1, ALJ47841.1, ALJ47842.1, ALJ47843.1, ALJ47844.1, ALJ47845.1, ALJ47846.1, ALJ47974.1, ALJ47975.1, ALJ47976.1, ALJ47977.1, ALJ47978.1, ptpA_3, ptpA_4, ALJ47981.1, ALJ47982.1
Mixed, incl. Extracellular matrix, and PKD-like family: ALJ46281.1, ALJ46282.1, ALJ46283.1, ALJ46356.1, ALJ46357.1, ALJ46358.1, ALJ46359.1, sigV, ALJ46718.1, ALJ46719.1, ALJ46720.1, ALJ46721.1, ALJ46722.1, ALJ46723.1, ALJ47841.1, ALJ47842.1, ALJ47843.1, ALJ47844.1, ALJ47845.1, ALJ47846.1
Mixed, incl. Extracellular matrix, and Sigma-70, region 4: ALJ46281.1, ALJ46282.1, ALJ46283.1, ALJ46356.1, ALJ46357.1, ALJ46358.1, ALJ46359.1, sigV, ALJ46718.1, ALJ46719.1, ALJ46720.1, ALJ46721.1, ALJ46722.1, ALJ46723.1
Extracellular matrix, and Iron coordination entity transport: ALJ46718.1, ALJ46719.1, ALJ46721.1, ALJ46722.1, ALJ46723.1
Mixed, incl. EcxA, zinc-binding, and Sigma-70, region 4: ALJ46356.1, ALJ46357.1, ALJ46358.1, ALJ46359.1, sigV
Mixed, incl. Domain of unknown function DUF5118, and PKD-like family: ALJ47841.1, ALJ47842.1, ALJ47843.1, ALJ47844.1, ALJ47845.1, ALJ47846.1
Mixed, incl. PKD-like domain, and Protein of unknown function DUF4843: ALJ47974.1, ALJ47975.1, ALJ47976.1, ALJ47977.1, ALJ47978.1
Mixed, incl. DNA repair complex, and Transcription regulator LuxR, C-terminal: ALJ46149.1, ALJ46150.1, ALJ46151.1, pfeA_1, ALJ46153.1, sigL_2
Mixed, incl. Protein of unknown function DUF4843, and WD40-repeat-containing domain superfamily: ALJ46239.1, ALJ46240.1, ALJ46241.1, ALJ46242.1, ALJ46243.1, ALJ46244.1
Mixed, incl. Aspartic peptidase domain superfamily, and Peptidase S8/S53 domain: trxA_6, ALJ49163.1, ALJ49164.1, ALJ49165.1, resA_11, ALJ49167.1, ALJ49168.1, ALJ49169.1, ALJ49170.1, rpoE_7, crp_2
Aspartyl protease, and Peptidase S8/S53 domain: ALJ49163.1, ALJ49164.1, ALJ49165.1, ALJ49168.1, ALJ49169.1
Mixed, incl. LOG family, and TatD related DNase: yvdD_1, ALJ47912.1, ALJ47913.1, rnpA, ALJ47915.1, yjjV
Mixed, incl. PepSY-associated TM region, and Protein of unknown function (DUF4876): rpoE_3, ALJ46379.1, btuB_9, ALJ46381.1, ALJ46382.1, ALJ46383.1, ALJ46384.1, ALJ46385.1
Mixed, incl. Permease family, and Mismatch base pair DNA N-glycosylase activity: mgsR, ALJ49277.1, fepA_8, ALJ49279.1, ALJ49280.1, xanP
Mixed, incl. Domain of unknown function DUF1735, and Glycoside hydrolase family 18, BT1044-like: ALJ45234.1, ALJ45235.1, ALJ45236.1, endOF2_1, ALJ45238.1, ALJ45239.1, ALJ45240.1, ALJ45241.1, ALJ45242.1, fepA_1, ALJ45244.1, endOF2_2, ALJ45246.1, ALJ45247.1, btuB_6, ALJ45940.1, ALJ45941.1, ALJ45942.1, ALJ45943.1, ALJ45944.1, ALJ46616.1, ALJ46617.1, ALJ46618.1, ALJ46619.1, ALJ46620.1, ALJ46621.1, ALJ46622.1, ALJ46623.1, fepA_5, ALJ47935.1, ALJ47936.1, ALJ47937.1, ALJ47938.1, ALJ47939.1, ALJ47940.1, btuB_19, ALJ48448.1, ALJ48449.1, ALJ48450.1, ALJ48858.1, endOF1_1, ALJ48860.1, ALJ48861.1, ALJ48862.1, ALJ48863.1, ALJ48864.1, ALJ48865.1, endOF1_2, ALJ48867.1, ALJ49528.1, pfeA_4, ALJ49530.1, endOF2_3, ALJ49532.1, ALJ49533.1, ALJ49534.1
Mixed, incl. Domain of unknown function DUF1735, and Glycoside hydrolase family 18, BT1044-like: ALJ45234.1, ALJ45235.1, ALJ45236.1, endOF2_1, ALJ45238.1, ALJ45239.1, ALJ45240.1, ALJ45241.1, ALJ45242.1, fepA_1, ALJ45244.1, endOF2_2, ALJ45246.1, ALJ45247.1, btuB_6, ALJ45940.1, ALJ45941.1, ALJ45942.1, ALJ45943.1, ALJ45944.1, fepA_5, ALJ47935.1, ALJ47936.1, ALJ47937.1, ALJ47938.1, ALJ47939.1, ALJ47940.1, btuB_19, ALJ48448.1, ALJ48449.1, ALJ48450.1, ALJ48858.1, endOF1_1, ALJ48860.1, ALJ48861.1, ALJ48862.1, ALJ48863.1, ALJ48864.1, ALJ48865.1, endOF1_2, ALJ48867.1, ALJ49528.1, pfeA_4, ALJ49530.1, endOF2_3, ALJ49532.1, ALJ49533.1, ALJ49534.1
Mixed, incl. Domain of unknown function DUF1735, and Putative glycoside hydrolase Family 18, chitinase_18: btuB_6, ALJ45940.1, ALJ45941.1, ALJ45942.1, ALJ45943.1, ALJ45944.1, fepA_5, ALJ47935.1, ALJ47936.1, ALJ47937.1, ALJ47938.1, ALJ47939.1, ALJ47940.1, btuB_19, ALJ48448.1, ALJ48449.1, ALJ48450.1, ALJ48858.1, endOF1_1, ALJ48860.1, ALJ48861.1, ALJ48862.1, ALJ48863.1, ALJ48864.1, ALJ48865.1, endOF1_2, ALJ48867.1, ALJ49528.1, pfeA_4, ALJ49530.1, endOF2_3, ALJ49532.1, ALJ49533.1, ALJ49534.1
Mixed, incl. Domain of unknown function DUF1735, and Glycoside hydrolase family 18, BT1044-like: btuB_6, ALJ45940.1, ALJ45941.1, ALJ45942.1, ALJ45943.1, ALJ45944.1, btuB_19, ALJ48448.1, ALJ48449.1, ALJ48450.1, ALJ48858.1, endOF1_1, ALJ48860.1, ALJ48861.1, ALJ48862.1, ALJ48863.1, ALJ48864.1, ALJ48865.1, endOF1_2, ALJ48867.1, ALJ49528.1, pfeA_4, ALJ49530.1, endOF2_3, ALJ49532.1, ALJ49533.1, ALJ49534.1
Mixed, incl. Domain of unknown function DUF1735, and SusD-like: btuB_6, ALJ45940.1, ALJ45941.1, ALJ45942.1, ALJ45943.1, ALJ45944.1, btuB_19, ALJ48448.1, ALJ48449.1, ALJ48450.1, ALJ49528.1, pfeA_4, ALJ49530.1, endOF2_3, ALJ49532.1, ALJ49533.1, ALJ49534.1
Mixed, incl. Domain of unknown function DUF1735, and SusD-like: btuB_6, ALJ45940.1, ALJ45941.1, ALJ45942.1, ALJ45943.1, ALJ45944.1, btuB_19, ALJ48448.1, ALJ48449.1, ALJ48450.1
